# RNA degradation - Rhodanobacter denitrificans
KEGG pathway rhd03018
Organism: Rhodanobacter denitrificans (Prokaryotes > Bacteria > other Gammaproteobacteria > Rhodanobacter)
Projected from a reference pathway through KEGG orthologs, so not all of it need apply to this organism.
Class: Genetic Information Processing > Folding, sorting and degradation

Genes
  R2APBS1_3821: NTP pyrophosphohydrolase [K08311; EC 3.6.1.-]
  R2APBS1_1840: ribonuclease, Rne/Rng family [K08300; EC 3.1.26.12]
  R2APBS1_3534: DNA/RNA helicase, superfamily II [K03732; EC 5.6.2.7]
  R2APBS1_2290: enolase [K01689; EC 4.2.1.11]
  R2APBS1_1480: polyribonucleotide nucleotidyltransferase [K00962; EC 2.7.7.8]
  R2APBS1_1159: DNA/RNA helicase, superfamily II [K11927; EC 5.6.2.7]
  R2APBS1_1594: RNAse R [K12573; EC 3.1.13.1]
  R2APBS1_1157: DNA/RNA helicase, superfamily II [K05592; EC 5.6.2.7]
  R2APBS1_3112: ATP-dependent DNA helicase RecQ [K03654; EC 5.6.2.4]
  R2APBS1_3536: transcription termination factor Rho [K03628]
  R2APBS1_1823: chaperone protein DnaK [K04043]
  R2APBS1_0347: chaperonin GroL [K04077; EC 5.6.1.7]
  R2APBS1_1560: RNA-binding protein Hfq [K03666]
  R2APBS1_2415: polyphosphate kinase 1 [K00937; EC 2.7.4.1]
  R2APBS1_2611: polyphosphate kinase 1 [K00937; EC 2.7.4.1]
  R2APBS1_0947: polyphosphate kinase 2, PA0141 family [K22468; EC 2.7.4.34]
  R2APBS1_2594: poly(A) polymerase [K00970; EC 2.7.7.19]
